KBase model GCF_000013185.1: Inorganic Ion Transport and Metabolism
Organism: Baumannia cicadellinicola str. Hc (Homalodisca coagulata)
3 reactions and 3 genes.
The model file names no subsystems; reactions are grouped by the subsystem or pathway that their identifiers have in BiGG, VMH, KEGG or MetaCyc, so a group may be only a fragment of its pathway.

1. zinc transport via ABC system (rxn05150_c0), EC 3.A.1.15.-, 7.2.2.s
   H2O [cytosol] + ATP [cytosol] + Zn2+ [extracellular space] => ADP [cytosol] + Phosphate [cytosol] + Zn2+ [cytosol] + H+ [cytosol]
   Genes: BCI_RS00520

2. sulfate-transporting ATPase (rxn05153_c0), EC 3.6.3.25
   H2O [cytosol] + ATP [cytosol] + Sulfate [extracellular space] => ADP [cytosol] + Phosphate [cytosol] + Sulfate [cytosol] + H+ [cytosol]
   Genes: BCI_RS00390 and BCI_RS00385

3. ATP phosphohydrolase (ferric-ion-transporting) (rxn05195_c0), EC 3.6.3.30, 7.2.2.e
   H2O [cytosol] + ATP [cytosol] + fe3 [extracellular space] => ADP [cytosol] + Phosphate [cytosol] + H+ [cytosol] + fe3 [cytosol]

Genes: BCI_RS00520, BCI_RS00390, BCI_RS00385